A KEGG organism pathway
Organism: Nymphalis io (European peacock) (Eukaryotes > Animals > Insects > Lepidoptera)
Derived from the reference map by orthology, which does not show that the pathway is active here.
Only part of this genome's gene assignments is listed here.

[Genes]
- 126780838: small subunit ribosomal RNA [K01979]
- 126777416: large subunit ribosomal RNA [K01982]
- 126780842: large subunit ribosomal RNA [K01982]
- 126780845: large subunit ribosomal RNA [K01982]
- 126780854: large subunit ribosomal RNA [K01982]
- mRpL1 (126773063): large subunit ribosomal protein L1 [K02863]
- RpL10Ab (126773566): large subunit ribosomal protein L10Ae [K02865]
- RpL10 (126770095): large subunit ribosomal protein L10e [K02866]
- mRpL11 (126776028): large subunit ribosomal protein L11 [K02867]
- RpL11 (126771565): large subunit ribosomal protein L11e [K02868]
- RpL12 (126774892): large subunit ribosomal protein L12e [K02870]
- RpL13A (126771877): large subunit ribosomal protein L13Ae [K02872]
- RpL13 (126772198): large subunit ribosomal protein L13e [K02873]
- mRpL14 (126769641): large subunit ribosomal protein L14 [K02874]
- RpL14 (126774374): large subunit ribosomal protein L14e [K02875]
- mRpL15 (126780923): large subunit ribosomal protein L15 [K02876]
- RpL15 (126772733): large subunit ribosomal protein L15e [K02877]
- mRpL16 (126770080): large subunit ribosomal protein L16 [K02878]
- mRpL17 (126769357): large subunit ribosomal protein L17 [K02879]
- RpL17 (126773439): large subunit ribosomal protein L17e [K02880]
- mRpL18 (126775492): large subunit ribosomal protein L18 [K02881]
- RpL18A (126772525): large subunit ribosomal protein L18Ae [K02882]
- RpL18 (126774135): large subunit ribosomal protein L18e [K02883]
- RpL19 (126769504): large subunit ribosomal protein L19e [K02885]
- mRpL2 (126773150): large subunit ribosomal protein L2 [K02886]
- mRpL20 (126768845): large subunit ribosomal protein L20 [K02887]
- mRpL21 (126770106): large subunit ribosomal protein L21 [K02888]
- RpL21 (126781756): large subunit ribosomal protein L21e [K02889]
- mRpL22 (126768218): large subunit ribosomal protein L22 [K02890]
- RpL22 (126770672): large subunit ribosomal protein L22e [K02891]
- mRpL23 (126773154): large subunit ribosomal protein L23 [K02892]
- RpL23A (126770327): large subunit ribosomal protein L23Ae [K02893]
- RpL23 (126779149): large subunit ribosomal protein L23e [K02894]
- mRpL24 (126777694): large subunit ribosomal protein L24 [K02895]
- RpL26 (126772430): large subunit ribosomal protein L26e [K02898]
- mRpL27 (126781871): large subunit ribosomal protein L27 [K02899]
- RpL27A (126781891): large subunit ribosomal protein L27Ae [K02900]
- RpL27 (126773608): large subunit ribosomal protein L27e [K02901]
- mRpL28 (126781861): large subunit ribosomal protein L28 [K02902]
- RpL28 (126776928): large subunit ribosomal protein L28e [K02903]
- RpL29 (126770849): large subunit ribosomal protein L29e [K02905]
- mRpL3 (126781275): large subunit ribosomal protein L3 [K02906]
- mRpL30 (126774218): large subunit ribosomal protein L30 [K02907]
- RpL30 (126780040): large subunit ribosomal protein L30e [K02908]
- RpL31 (126768271): large subunit ribosomal protein L31e [K02910]
- mRpL32 (126769040): large subunit ribosomal protein L32 [K02911]
- RpL32 (126779681): large subunit ribosomal protein L32e [K02912]
- mRpL33 (126769559): large subunit ribosomal protein L33 [K02913]
- mRpL34 (126773463): large subunit ribosomal protein L34 [K02914]
- RpL34 (126771697): large subunit ribosomal protein L34e [K02915]
- mRpL35 (126778300): large subunit ribosomal protein L35 [K02916]
- RpL35A (126776884): large subunit ribosomal protein L35Ae [K02917]
- RpL35 (126780901): large subunit ribosomal protein L35e [K02918]
- mRpL36 (126774272): large subunit ribosomal protein L36 [K02919]
- RpL36 (126773308): large subunit ribosomal protein L36e [K02920]
- RpL37A (126771989): large subunit ribosomal protein L37Ae [K02921]
- RpL37-1 (126768846): large subunit ribosomal protein L37e [K02922]
- RpL38 (126770984): large subunit ribosomal protein L38e [K02923]
- RpL39 (126781799): large subunit ribosomal protein L39e [K02924]
- RpL3 (126781442): large subunit ribosomal protein L3e [K02925]
- mRpL4 (126771162): large subunit ribosomal protein L4 [K02926]
- RpL40 (126771030): ubiquitin-large subunit ribosomal protein L40e [K02927]
- RpL36A (126771497): large subunit ribosomal protein L44e [K02929]
- RpL4 (126780002): large subunit ribosomal protein L4e [K02930]
- RpL5 (126777018): large subunit ribosomal protein L5e [K02932]
- RpL6 (126775725): large subunit ribosomal protein L6e [K02934]
- mRpL12 (126770666): large subunit ribosomal protein L7/L12 [K02935]
- RpL7A (126777634): large subunit ribosomal protein L7Ae [K02936]
- RpL7 (126777259): large subunit ribosomal protein L7e [K02937]
- RpL8 (126779972): large subunit ribosomal protein L8e [K02938]
- mRpL9 (126776057): large subunit ribosomal protein L9 [K02939]
- RpL9 (126771048): large subunit ribosomal protein L9e [K02940]
- RpLP0 (126776766): large subunit ribosomal protein LP0 [K02941]
- RpLP1 (126773601): large subunit ribosomal protein LP1 [K02942]
- RpLP2 (126775267): large subunit ribosomal protein LP2 [K02943]
- RpS10b (126781785): small subunit ribosomal protein S10e [K02947]
- mRpS11 (126770980): small subunit ribosomal protein S11 [K02948]
- RpS11 (126777600): small subunit ribosomal protein S11e [K02949]
- 126769557: 40S ribosomal protein S12, mitochondrial-like [K02950]
- 126769564: 40S ribosomal protein S12, mitochondrial-like [K02950]
- RpS12 (126777278): small subunit ribosomal protein S12e [K02951]
- RpS13 (126772281): small subunit ribosomal protein S13e [K02953]
- mRpS14 (126773594): small subunit ribosomal protein S14 [K02954]
- RpS14 (126769312): small subunit ribosomal protein S14e [K02955]
- bonsai (126775584): small subunit ribosomal protein S15 [K02956]
- RpS15A (126769929): small subunit ribosomal protein S15Ae [K02957]
- RpS15 (126773155): small subunit ribosomal protein S15e [K02958]
- mRpS16 (126777713): small subunit ribosomal protein S16 [K02959]
- RpS16 (126776925): small subunit ribosomal protein S16e [K02960]
- mRpS17 (126774894): small subunit ribosomal protein S17 [K02961]
- RpS17 (126773446): small subunit ribosomal protein S17e [K02962]
- mRpS18C (126778315): 28S ribosomal protein S18c, mitochondrial [K02963]
- RpS18 (126780928): small subunit ribosomal protein S18e [K02964]
- mRpS2 (126769704): small subunit ribosomal protein S2 [K02967]
- RpS20 (126777127): small subunit ribosomal protein S20e [K02969]
- mRpS21 (126771377): small subunit ribosomal protein S21 [K02970]
- RpS21 (126779307): small subunit ribosomal protein S21e [K02971]
- RpS23 (126777799): small subunit ribosomal protein S23e [K02973]
- RpS24 (126770677): small subunit ribosomal protein S24e [K02974]
- RpS26 (126771696): small subunit ribosomal protein S26e [K02976]
- RpS27A (126772280): ubiquitin-40S ribosomal protein S27a [K02977]
- RpS27 (126776555): small subunit ribosomal protein S27e [K02978]
- RpS28b (126774358): small subunit ribosomal protein S28e [K02979]
- RpS29 (126775880): small subunit ribosomal protein S29e [K02980]
- RpS2 (126781862): small subunit ribosomal protein S2e [K02981]
- RpS30 (126772436): small subunit ribosomal protein S30e [K02983]
- RpS3A (126778912): small subunit ribosomal protein S3Ae [K02984]
- RpS3 (126776889): small subunit ribosomal protein S3e [K02985]
- RpS4 (126768557): small subunit ribosomal protein S4e [K02987]
- mRpS5 (126775771): small subunit ribosomal protein S5 [K02988]
- 126779284: small subunit ribosomal protein S5e [K02989]
- mRpS6 (126781797): small subunit ribosomal protein S6 [K02990]
- RpS6 (126773152): small subunit ribosomal protein S6e [K02991]
- mRpS7 (126770733): small subunit ribosomal protein S7 [K02992]
- RpS7 (126777272): small subunit ribosomal protein S7e [K02993]
- RpS8 (126773949): small subunit ribosomal protein S8e [K02995]
- mRpS9 (126774854): small subunit ribosomal protein S9 [K02996]
- RpS9 (126775031): small subunit ribosomal protein S9e [K02997]
- sta (126770826): small subunit ribosomal protein SAe [K02998]
- Rack1 (126771641): guanine nucleotide-binding protein subunit beta-like protein [K14753]
- 126770972: peptidyl-tRNA hydrolase ICT1, mitochondrial [K15033; EC 3.1.1.29]
- mRpS23 (126770670): small subunit ribosomal protein S23 [K17402]
- mRpS24 (126772873): small subunit ribosomal protein S24 [K17403]
- mRpS25 (126778307): small subunit ribosomal protein S25 [K17404]
- mRpS26 (126776523): small subunit ribosomal protein S26 [K17405]
- mRpS28 (126775524): small subunit ribosomal protein S28 [K17407]
- mRpS29 (126770824): small subunit ribosomal protein S29 [K17408]
- mRpS30 (126773126): small subunit ribosomal protein S30 [K17409]
- mRpS31 (126772618): small subunit ribosomal protein S31 [K17410]
- mRpS33 (126770471): small subunit ribosomal protein S33 [K17411]
- mRpS34 (126774582): small subunit ribosomal protein S34 [K17412]
- mRpS35 (126780051): small subunit ribosomal protein S35 [K17413]
- 126773758: small subunit ribosomal protein S36 [K17414]
- mRpL37 (126776070): large subunit ribosomal protein L37 [K17418]
- mRpL38 (126771316): large subunit ribosomal protein L38 [K17419]
- mRpL39 (126777096): large subunit ribosomal protein L39 [K17420]
- mRpL41 (126771883): large subunit ribosomal protein L41 [K17422]
- mRpL43 (126779657): large subunit ribosomal protein L43 [K17424]
- mRpL44 (126775563): large subunit ribosomal protein L44 [K17425; EC 3.1.26.-]
- mRpL46 (126771047): large subunit ribosomal protein L46 [K17427]
- mRpL47 (126768704): large subunit ribosomal protein L47 [K17428]
- mRpL48 (126771364): large subunit ribosomal protein L48 [K17429]
- mRpL49 (126769522): large subunit ribosomal protein L49 [K17430]
- mRpL50 (126770240): large subunit ribosomal protein L50 [K17431]
- mRpL51 (126779324): large subunit ribosomal protein L51 [K17432]
- mRpL52 (126774356): large subunit ribosomal protein L52 [K17433]
- mRpL54 (126777601): large subunit ribosomal protein L54 [K17435]
- mRpL55 (126768580): large subunit ribosomal protein L55 [K17436]
- 126781766: pentatricopeptide repeat domain-containing protein 3 (small subunit ribosomal protein S39) [K17659]

Name of this pathway: Ribosome - Nymphalis io (European peacock)
KEGG pathway niq03010
Class: Genetic Information Processing > Translation
